Glutamine biosynthesis in Peptostreptococcus CBA3647

Genome GCF_027125355.1 (Clostridia); 4 of 6 orthologous groups present.

- GdhA, Glutamate dehydrogenase (COG0334; EC 1.4.1.2;EC 1.4.1.4): O0R46_RS08650 (WP_269311357.1, 417 aa)
  L-glutamate + NAD(+) + H2O = 2-oxoglutarate + NH4(+) + NADH + H(+); L-glutamate + NADP(+) + H2O = 2-oxoglutarate + NH4(+) + NADPH + H(+)
- GlnA, Glutamine synthetase (COG0174; EC 6.3.1.2): O0R46_RS04220 (WP_269312337.1, 633 aa)
  L-glutamate + NH4(+) + ATP = L-glutamine + ADP + phosphate + H(+)
- GltB2, Glutamate synthase domain 2 (COG0069; EC 1.4.1.13): O0R46_RS07805 (WP_269311186.1, 485 aa)
  2 L-glutamate + NADP(+) = L-glutamine + 2-oxoglutarate + NADPH + H(+)
- GltD, NADPH-dependent glutamate synthase small chain (COG0493; EC 1.4.1.13): O0R46_RS04455 (WP_269312385.1, 462 aa), O0R46_RS09740 (WP_269311546.1, 405 aa)
  2 L-glutamate + NADP(+) = L-glutamine + 2-oxoglutarate + NADPH + H(+)
Not found in this genome: GltB1 (COG0067), GltB3 (COG0070)
